A KEGG organism pathway
Organism: Massilia oculi (Prokaryotes > Bacteria > Betaproteobacteria > Massilia)
Derived from the reference map by orthology, which does not show that the pathway is active here.

Reaction sequence 1:
1) Pyruvate => (S)-2-Acetolactate. (S)-2-Acetolactate + CO2 <=> 2 Pyruvate (R00226, EC 2.2.1.6). Catalysed by acetolactate synthase I/II/III large subunit: DIR46_21335, DIR46_09065, ilvB (DIR46_23140); acetolactate synthase I/III small subunit: DIR46_21340.
2) (S)-2-Acetolactate <=> 3-Hydroxy-3-methyl-2-oxobutanoic acid (R05071, EC 1.1.1.86). Catalysed by ketol-acid reductoisomerase: DIR46_21345.
3) 3-Hydroxy-3-methyl-2-oxobutanoic acid <=> (R)-2,3-Dihydroxy-3-methylbutanoate. (R)-2,3-Dihydroxy-3-methylbutanoate + NADP+ <=> 3-Hydroxy-3-methyl-2-oxobutanoic acid + NADPH + H+ (R04440, EC 1.1.1.86). Catalysed by ketol-acid reductoisomerase: DIR46_21345.
Alternative to steps 2-3: (S)-2-Acetolactate => (R)-2,3-Dihydroxy-3-methylbutanoate. (R)-2,3-Dihydroxy-3-methylbutanoate + NADP+ <=> (S)-2-Acetolactate + NADPH + H+ (R04439, EC 1.1.1.86). Catalysed by ketol-acid reductoisomerase: DIR46_21345.
4) (R)-2,3-Dihydroxy-3-methylbutanoate => 3-Methyl-2-oxobutanoic acid. (R)-2,3-Dihydroxy-3-methylbutanoate <=> 3-Methyl-2-oxobutanoic acid + H2O (R04441, EC 4.2.1.9). Catalysed by dihydroxy-acid dehydratase: DIR46_22335.
5) 3-Methyl-2-oxobutanoic acid => L-Valine. L-Valine + 2-Oxoglutarate <=> 3-Methyl-2-oxobutanoic acid + L-Glutamate (R01214, EC 2.6.1.42). Catalysed by branched-chain amino acid aminotransferase: DIR46_04695.
6) New starting compound: 2-Oxobutanoate => (S)-2-Aceto-2-hydroxybutanoate. Pyruvate + 2-Oxobutanoate <=> (S)-2-Aceto-2-hydroxybutanoate + CO2 (R08648, EC 2.2.1.6). Catalysed by acetolactate synthase I/II/III large subunit: DIR46_21335, DIR46_09065, ilvB; acetolactate synthase I/III small subunit: DIR46_21340.
7) (S)-2-Aceto-2-hydroxybutanoate <=> (R)-3-Hydroxy-3-methyl-2-oxopentanoate (R05069, EC 1.1.1.86). Catalysed by ketol-acid reductoisomerase: DIR46_21345.
8) (R)-3-Hydroxy-3-methyl-2-oxopentanoate <=> (R)-2,3-Dihydroxy-3-methylpentanoate. (R)-2,3-Dihydroxy-3-methylpentanoate + NADP+ <=> (R)-3-Hydroxy-3-methyl-2-oxopentanoate + NADPH + H+ (R05068, EC 1.1.1.86). Catalysed by ketol-acid reductoisomerase: DIR46_21345.
9) (R)-2,3-Dihydroxy-3-methylpentanoate => (S)-3-Methyl-2-oxopentanoic acid. (R)-2,3-Dihydroxy-3-methylpentanoate <=> (S)-3-Methyl-2-oxopentanoic acid + H2O (R05070, EC 4.2.1.9). Catalysed by dihydroxy-acid dehydratase: DIR46_22335.
10) (S)-3-Methyl-2-oxopentanoic acid => L-Isoleucine. L-Isoleucine + 2-Oxoglutarate <=> (S)-3-Methyl-2-oxopentanoic acid + L-Glutamate (R02199, EC 2.6.1.42). Catalysed by branched-chain amino acid aminotransferase: DIR46_04695.

Reaction sequence 2:
1) 3-Methyl-2-oxobutanoic acid + Acetyl-CoA => alpha-Isopropylmalate. alpha-Isopropylmalate + CoA <=> Acetyl-CoA + 3-Methyl-2-oxobutanoic acid + H2O (R01213, EC 2.3.3.13). Catalysed by 2-isopropylmalate synthase: leuA (DIR46_14895).
2) alpha-Isopropylmalate <=> (2R,3S)-3-Isopropylmalate. alpha-Isopropylmalate <=> 2-Isopropylmaleate + H2O (R03968, EC 4.2.1.33). Catalysed by 3-isopropylmalate/(R)-2-methylmalate dehydratase large subunit: leuC (DIR46_20385); 3-isopropylmalate/(R)-2-methylmalate dehydratase small subunit: leuD (DIR46_20390). Then: (2R,3S)-3-Isopropylmalate <=> 2-Isopropylmaleate + H2O (R04001, EC 4.2.1.33). Catalysed by 3-isopropylmalate/(R)-2-methylmalate dehydratase large subunit: leuC; 3-isopropylmalate/(R)-2-methylmalate dehydratase small subunit: leuD.
3) (2R,3S)-3-Isopropylmalate => 4-Methyl-2-oxopentanoate. (2R,3S)-3-Isopropylmalate + NAD+ <=> (2S)-2-Isopropyl-3-oxosuccinate + NADH + H+ (R04426, EC 1.1.1.85). Catalysed by 3-isopropylmalate dehydrogenase: leuB (DIR46_20395). Then: 4-Methyl-2-oxopentanoate + CO2 <=> (2S)-2-Isopropyl-3-oxosuccinate (R01652). Non-enzymatic.

Reaction sequence 3 (genes listed for only part of it):
1) Pyruvate => (R)-2-Methylmalate. Reaction R07399. No gene is listed for this step.
2) (R)-2-Methylmalate => 2-Methylmaleate. (R)-2-Methylmalate <=> 2-Methylmaleate + H2O (R03896, EC 4.2.1.35). Catalysed by 3-isopropylmalate/(R)-2-methylmalate dehydratase large subunit: leuC; 3-isopropylmalate/(R)-2-methylmalate dehydratase small subunit: leuD.
3) 2-Methylmaleate => D-erythro-3-Methylmalate. 2-Methylmaleate + H2O <=> D-erythro-3-Methylmalate (R03898, EC 4.2.1.35). Catalysed by 3-isopropylmalate/(R)-2-methylmalate dehydratase large subunit: leuC; 3-isopropylmalate/(R)-2-methylmalate dehydratase small subunit: leuD.
4) D-erythro-3-Methylmalate => 2-Oxobutanoate. 2-Oxobutanoate + CO2 + NADH + H+ <=> D-erythro-3-Methylmalate + NAD+ (R00994, EC 1.1.1.85). Catalysed by 3-isopropylmalate dehydrogenase: leuB.

Further reactions:
L-Threonine => 2-Oxobutanoate. L-Threonine <=> 2-Oxobutanoate + Ammonia (R00996, EC 4.3.1.19). Catalysed by threonine dehydratase: ilvA (DIR46_11475).
3-Methyl-2-oxobutanoic acid <=> L-Valine. L-Valine + Pyruvate <=> 3-Methyl-2-oxobutanoic acid + L-Alanine (R01215, EC 2.6.1.66). Catalysed by alanine-synthesizing transaminase: DIR46_20560.
L-Leucine <=> 4-Methyl-2-oxopentanoate. L-Leucine + 2-Oxoglutarate <=> 4-Methyl-2-oxopentanoate + L-Glutamate (R01090, EC 2.6.1.42). Catalysed by branched-chain amino acid aminotransferase: DIR46_04695.

Name of this pathway: Valine, leucine and isoleucine biosynthesis - Massilia oculi
KEGG pathway mtim00290
Class: Metabolism > Amino acid metabolism

Modules complete in this genome:
Valine/isoleucine biosynthesis, pyruvate => valine / 2-oxobutanoate => isoleucine (M00019)
Isoleucine biosynthesis, threonine => 2-oxobutanoate => isoleucine (M00570)
Leucine biosynthesis, 2-oxoisovalerate => 2-oxoisocaproate (M00432)
